MapMan bin: Phytohormone action > salicylic acid > transport > salicylic acid transporter (EDS5)
Species: Oryza sativa Japonica Group
Database: MapMan bin assignment (MapMan store resource 541)
Identifier: 11.8.4.1
Parent bin: Phytohormone action > salicylic acid > transport

Genes assigned to this bin (1):
- LOC4328128 (protein DETOXIFICATION 46, chloroplastic)
